MapMan bin: Protein biosynthesis > ribosome biogenesis > rRNA biosynthesis > ITS2 rRNA removal > pre-rRNA cleavage factor (LAS1)
Species: Oryza sativa ssp. japonica
Database: MapMan bin assignment (PLAZA 5.0)
Identifier: 17.1.1.9.1
Parent bin: Protein biosynthesis > ribosome biogenesis > rRNA biosynthesis > ITS2 rRNA removal

Genes assigned to this bin (1):
- LOC4351697 (uncharacterized LOC4351697)
